Pentose phosphate pathway in Thermoanaerobacter pseudethanolicus ATCC 33223

Class: Carbohydrate degradation. Proteins placed by automatic annotation (unreviewed entries).

Sub-pathway: D-glyceraldehyde 3-phosphate and beta-D-fructose 6-phosphate from D-ribose 5-phosphate and D-xylulose 5-phosphate (non-oxidative stage)
Step 2 of 3: transaldolase (EC 2.2.1.2). Genes: tal (Teth39_0621, B0K7N6)
  D-sedoheptulose 7-phosphate + D-glyceraldehyde 3-phosphate = D-erythrose 4-phosphate + beta-D-fructose 6-phosphate [RHEA:17053]

Sub-pathway: D-ribulose 5-phosphate from D-glucose 6-phosphate (oxidative stage)
Step 1 of 3: glucose-6-phosphate dehydrogenase (NADP(+)) (EC 1.1.1.49); glucose-6-phosphate dehydrogenase [NAD(P)(+)] (EC 1.1.1.363). Genes: zwf (Teth39_0976, B0K918)
  D-glucose 6-phosphate + NADP(+) = 6-phospho-D-glucono-1,5-lactone + NADPH + H(+) [RHEA:15841]
Step 3 of 3: phosphogluconate dehydrogenase (NADP(+)-dependent, decarboxylating) (EC 1.1.1.44). Genes: Teth39_0598 (B0K7B5), Teth39_2063 (B0K7C1)
  6-phospho-D-gluconate + NADP(+) = D-ribulose 5-phosphate + CO2 + NADPH [RHEA:10116]
